Organism: Nyssa sinensis. Proteins placed by automatic annotation (unreviewed entries).

Sub-pathway: malonyl-CoA from acetyl-CoA
Step 1 of 1: biotin carboxylase (EC 6.3.4.14). Genes: F0562_025432 (A0A5J5BFH5)
  N(6)-biotinyl-L-lysyl-[protein] + hydrogencarbonate + ATP = N(6)-carboxybiotinyl-L-lysyl-[protein] + ADP + phosphate + H(+) [RHEA:13501]
Step 1 of 1: biotin carboxylase (EC 6.3.4.14); acetyl-CoA carboxylase (EC 6.4.1.2). Genes: F0562_013134 (A0A5J4ZUU7), F0562_027381 (A0A5J5B5R4)
  N(6)-biotinyl-L-lysyl-[protein] + hydrogencarbonate + ATP = N(6)-carboxybiotinyl-L-lysyl-[protein] + ADP + phosphate + H(+) [RHEA:13501]
  hydrogencarbonate + acetyl-CoA + ATP = malonyl-CoA + ADP + phosphate + H(+) [RHEA:11308]
Step 1 of 1: acetyl-CoA carboxytransferase (EC 2.1.3.15). Genes: accD (A0A1S6PSG2), F0562_016623 (A0A5J4ZD03), F0562_019201 (A0A5J4ZEA5), F0562_016234 (A0A5J4ZND1), F0562_021536 (A0A5J5BJK2)
  N(6)-carboxybiotinyl-L-lysyl-[protein] + acetyl-CoA = N(6)-biotinyl-L-lysyl-[protein] + malonyl-CoA [RHEA:54728]

Not placed at a step:
Other members. Genes: F0562_016235 (A0A5J4ZPK3), F0562_027438 (A0A5J5B7X2), F0562_027710 (A0A5J5B888), F0562_024644 (A0A5J5BFF4)

Pathway: malonyl-CoA biosynthesis (lipid metabolism) in Nyssa sinensis.
